Glyoxylate and dicarboxylate metabolism in Catenuloplanes japonicus NRRL B 16061
Subsystem of EMBL GEMs Catenuloplanes japonicus NRRL B 16061, a genome-scale metabolic model of Catenuloplanes japonicus NRRL B 16061. It holds 3 reactions and 7 genes.
The model file names no subsystems; reactions are grouped by the subsystem or pathway that their identifiers have in BiGG, VMH, KEGG or MetaCyc, so a group may be only a fragment of its pathway.

- Glycolate + O2 → Glyoxylate + Hydrogen peroxide in the cytosol. Glycolate oxidase (EC 1.1.3.15), encoded by WP_033342354.1 or (WP_033337959.1 and WP_085066121.1 and WP_085066194.1).
- Glyoxylate + H2O + NAD+ → 2 H+ + NADH + Oxalate in the cytosol. Glyoxylate oxidase, encoded by WP_033339676.1 or WP_033346750.1.
- Glycine + H2O + O2 → Glyoxylate + Hydrogen peroxide + Ammonium in the cytosol. Glycine oxidase (EC 1.4.3.19, 1.4.3.3), encoded by WP_085066596.1.

Genes: WP_033339676.1, WP_033346750.1, WP_033342354.1, WP_033337959.1, WP_085066121.1, WP_085066194.1, WP_085066596.1